MapMan bin: RNA biosynthesis > organelle machinery > RNA polymerase activities > plastid-encoded RNA polymerase (PEP) complex > essential co-factor components > component PAP8/TAC6
Species: Musa acuminata
Database: MapMan bin assignment (PLAZA 5.0)
Identifier: 15.6.1.2.2.8
Parent bin: RNA biosynthesis > organelle machinery > RNA polymerase activities > plastid-encoded RNA polymerase (PEP) complex > essential co-factor components

Genes assigned to this bin (2):
- Ma04_g19120
- Ma04_g19130
